MapMan bin: Coenzyme metabolism > NAD/NADP biosynthesis > Preiss-Handler salvage pathway > nicotinamidase (NIC)
Species: Oryza brachyantha
Database: MapMan bin assignment (PLAZA 5.0)
Identifier: 7.9.2.1
Parent bin: Coenzyme metabolism > NAD/NADP biosynthesis > Preiss-Handler salvage pathway

Genes assigned to this bin (2):
- LOC102702916 (nicotinamidase 1)
- OB04G26340
